GMP biosynthesis in Halobacillus aidingensis

Class: Purine metabolism. Proteins placed by automatic annotation (unreviewed entries).

Sub-pathway: GMP from XMP (L-Gln route)
Step 1 of 1: GMP synthase (glutamine-hydrolyzing) (EC 6.3.5.2). Genes: guaA (SAMN05421677_104105, A0A1H0IJS4)
  XMP + L-glutamine + ATP + H2O = GMP + L-glutamate + AMP + diphosphate + 2 H(+) [RHEA:11680]
